Methylglyoxal degradation in Allorhizobium borbori

Class: Secondary metabolite metabolism. Proteins placed by automatic annotation (unreviewed entries).

Sub-pathway: (R)-lactate from methylglyoxal
Step 2 of 2: hydroxyacylglutathione hydrolase (EC 3.1.2.6). Genes: gloB (GGQ66_002436, A0A7W6P1S6)
  an S-(2-hydroxyacyl)glutathione + H2O = a 2-hydroxy carboxylate + glutathione + H(+) [RHEA:21864]
